A KEGG organism pathway
Organism: Gordonia mangrovi (Prokaryotes > Bacteria > Actinomycetota > Gordonia)
Derived from the reference map by orthology, which does not show that the pathway is active here.

[Reaction sequence 1 (genes listed for only part of it)]
1) Palmitoyl-CoA => trans-Hexadec-2-enoyl-CoA. Palmitoyl-CoA + FAD <=> trans-Hexadec-2-enoyl-CoA + FADH2 (R01279, EC 1.3.3.6, 1.3.8.7, 1.3.8.8). Catalysed by acyl-CoA oxidase: NWF22_05685; acyl-CoA dehydrogenase: NWF22_02160, NWF22_03735, NWF22_08900, NWF22_09880, NWF22_10260, NWF22_11940, NWF22_12635, NWF22_14570, NWF22_14830, NWF22_15170, NWF22_16630, NWF22_16920, NWF22_22630; long-chain-acyl-CoA dehydrogenase: NWF22_12170.
2) trans-Hexadec-2-enoyl-CoA <=> (S)-3-Hydroxyhexadecanoyl-CoA. (S)-3-Hydroxyhexadecanoyl-CoA <=> trans-Hexadec-2-enoyl-CoA + H2O (R04738, EC 4.2.1.17). Catalysed by enoyl-CoA hydratase: NWF22_01360, NWF22_15270; 3-hydroxyacyl-CoA dehydrogenase / enoyl-CoA hydratase / 3-hydroxybutyryl-CoA epimerase: NWF22_12740.
3) (S)-3-Hydroxyhexadecanoyl-CoA <=> 3-Oxopalmitoyl-CoA. (S)-3-Hydroxyhexadecanoyl-CoA + NAD+ <=> 3-Oxopalmitoyl-CoA + NADH + H+ (R04737, EC 1.1.1.35). Catalysed by 3-hydroxyacyl-CoA dehydrogenase / enoyl-CoA hydratase / 3-hydroxybutyryl-CoA epimerase: NWF22_12740.
4) 3-Oxopalmitoyl-CoA <=> Tetradecanoyl-CoA + Acetyl-CoA. Tetradecanoyl-CoA + Acetyl-CoA <=> CoA + 3-Oxopalmitoyl-CoA (R03991, EC 2.3.1.16). Catalysed by acetyl-CoA acyltransferase: NWF22_06370, NWF22_06460, NWF22_08880, NWF22_12180, NWF22_14680, NWF22_15405, NWF22_15425, NWF22_16110, NWF22_16455.
5) Tetradecanoyl-CoA => trans-Tetradec-2-enoyl-CoA. Tetradecanoyl-CoA + FAD <=> trans-Tetradec-2-enoyl-CoA + FADH2 (R03990, EC 1.3.3.6, 1.3.8.7, 1.3.8.8). Catalysed by acyl-CoA oxidase: NWF22_05685; acyl-CoA dehydrogenase: NWF22_02160, NWF22_03735, NWF22_08900, NWF22_09880, NWF22_10260, NWF22_11940, NWF22_12635, NWF22_14570, NWF22_14830, NWF22_15170, NWF22_16630, NWF22_16920, NWF22_22630; long-chain-acyl-CoA dehydrogenase: NWF22_12170.
6) trans-Tetradec-2-enoyl-CoA <=> (S)-3-Hydroxytetradecanoyl-CoA. (S)-3-Hydroxytetradecanoyl-CoA <=> trans-Tetradec-2-enoyl-CoA + H2O (R04740, EC 4.2.1.17). Catalysed by enoyl-CoA hydratase: NWF22_01360, NWF22_15270; 3-hydroxyacyl-CoA dehydrogenase / enoyl-CoA hydratase / 3-hydroxybutyryl-CoA epimerase: NWF22_12740.
7) (S)-3-Hydroxytetradecanoyl-CoA <=> 3-Oxotetradecanoyl-CoA. (S)-3-Hydroxytetradecanoyl-CoA + NAD+ <=> 3-Oxotetradecanoyl-CoA + NADH (R04739, EC 1.1.1.35). Catalysed by 3-hydroxyacyl-CoA dehydrogenase / enoyl-CoA hydratase / 3-hydroxybutyryl-CoA epimerase: NWF22_12740.
8) 3-Oxotetradecanoyl-CoA <=> Lauroyl-CoA + Acetyl-CoA. Lauroyl-CoA + Acetyl-CoA <=> CoA + 3-Oxotetradecanoyl-CoA (R03858, EC 2.3.1.16). Catalysed by acetyl-CoA acyltransferase: NWF22_06370, NWF22_06460, NWF22_08880, NWF22_12180, NWF22_14680, NWF22_15405, NWF22_15425, NWF22_16110, NWF22_16455.
9) Lauroyl-CoA => 2-trans-Dodecenoyl-CoA. Lauroyl-CoA + FAD <=> 2-trans-Dodecenoyl-CoA + FADH2 (R03857, EC 1.3.3.6, 1.3.8.7, 1.3.8.8). Catalysed by acyl-CoA oxidase: NWF22_05685; acyl-CoA dehydrogenase: NWF22_02160, NWF22_03735, NWF22_08900, NWF22_09880, NWF22_10260, NWF22_11940, NWF22_12635, NWF22_14570, NWF22_14830, NWF22_15170, NWF22_16630, NWF22_16920, NWF22_22630; long-chain-acyl-CoA dehydrogenase: NWF22_12170.
10) 2-trans-Dodecenoyl-CoA <=> (S)-3-Hydroxydodecanoyl-CoA. (S)-3-Hydroxydodecanoyl-CoA <=> 2-trans-Dodecenoyl-CoA + H2O (R04170, EC 4.2.1.17). Catalysed by enoyl-CoA hydratase: NWF22_01360, NWF22_15270; 3-hydroxyacyl-CoA dehydrogenase / enoyl-CoA hydratase / 3-hydroxybutyryl-CoA epimerase: NWF22_12740.
11) (S)-3-Hydroxydodecanoyl-CoA <=> 3-Oxododecanoyl-CoA. (S)-3-Hydroxydodecanoyl-CoA + NAD+ <=> 3-Oxododecanoyl-CoA + NADH + H+ (R04741, EC 1.1.1.35). Catalysed by 3-hydroxyacyl-CoA dehydrogenase / enoyl-CoA hydratase / 3-hydroxybutyryl-CoA epimerase: NWF22_12740.
12) 3-Oxododecanoyl-CoA <=> Decanoyl-CoA + Acetyl-CoA. Decanoyl-CoA + Acetyl-CoA <=> CoA + 3-Oxododecanoyl-CoA (R04742, EC 2.3.1.16). Catalysed by acetyl-CoA acyltransferase: NWF22_06370, NWF22_06460, NWF22_08880, NWF22_12180, NWF22_14680, NWF22_15405, NWF22_15425, NWF22_16110, NWF22_16455.
13) Decanoyl-CoA => trans-Dec-2-enoyl-CoA. Decanoyl-CoA + FAD <=> trans-Dec-2-enoyl-CoA + FADH2 (R04754, EC 1.3.3.6, 1.3.8.7, 1.3.8.8). Catalysed by acyl-CoA oxidase: NWF22_05685; acyl-CoA dehydrogenase: NWF22_02160, NWF22_03735, NWF22_08900, NWF22_09880, NWF22_10260, NWF22_11940, NWF22_12635, NWF22_14570, NWF22_14830, NWF22_15170, NWF22_16630, NWF22_16920, NWF22_22630; long-chain-acyl-CoA dehydrogenase: NWF22_12170.
14) trans-Dec-2-enoyl-CoA <=> (S)-Hydroxydecanoyl-CoA. (S)-Hydroxydecanoyl-CoA <=> trans-Dec-2-enoyl-CoA + H2O (R04744, EC 4.2.1.17). Catalysed by enoyl-CoA hydratase: NWF22_01360, NWF22_15270; 3-hydroxyacyl-CoA dehydrogenase / enoyl-CoA hydratase / 3-hydroxybutyryl-CoA epimerase: NWF22_12740.
15) (S)-Hydroxydecanoyl-CoA <=> 3-Oxodecanoyl-CoA. Reaction R04743. No gene is listed for this step.
16) 3-Oxodecanoyl-CoA <=> Octanoyl-CoA + Acetyl-CoA. Octanoyl-CoA + Acetyl-CoA <=> CoA + 3-Oxodecanoyl-CoA (R03778, EC 2.3.1.16). Catalysed by acetyl-CoA acyltransferase: NWF22_06370, NWF22_06460, NWF22_08880, NWF22_12180, NWF22_14680, NWF22_15405, NWF22_15425, NWF22_16110, NWF22_16455.
17) Octanoyl-CoA => trans-Oct-2-enoyl-CoA. Octanoyl-CoA + FAD <=> trans-Oct-2-enoyl-CoA + FADH2 (R03777, EC 1.3.3.6, 1.3.8.7, 1.3.8.8). Catalysed by acyl-CoA oxidase: NWF22_05685; acyl-CoA dehydrogenase: NWF22_02160, NWF22_03735, NWF22_08900, NWF22_09880, NWF22_10260, NWF22_11940, NWF22_12635, NWF22_14570, NWF22_14830, NWF22_15170, NWF22_16630, NWF22_16920, NWF22_22630; long-chain-acyl-CoA dehydrogenase: NWF22_12170.
18) trans-Oct-2-enoyl-CoA <=> (S)-3-Hydroxyoctanoyl-CoA. (S)-3-Hydroxyoctanoyl-CoA <=> trans-Oct-2-enoyl-CoA + H2O (R04746, EC 4.2.1.17). Catalysed by enoyl-CoA hydratase: NWF22_01360, NWF22_15270; 3-hydroxyacyl-CoA dehydrogenase / enoyl-CoA hydratase / 3-hydroxybutyryl-CoA epimerase: NWF22_12740.
19) (S)-3-Hydroxyoctanoyl-CoA <=> 3-Oxooctanoyl-CoA. (S)-3-Hydroxyoctanoyl-CoA + NAD+ <=> 3-Oxooctanoyl-CoA + NADH + H+ (R04745, EC 1.1.1.35). Catalysed by 3-hydroxyacyl-CoA dehydrogenase / enoyl-CoA hydratase / 3-hydroxybutyryl-CoA epimerase: NWF22_12740.
20) 3-Oxooctanoyl-CoA <=> Hexanoyl-CoA + Acetyl-CoA. Hexanoyl-CoA + Acetyl-CoA <=> CoA + 3-Oxooctanoyl-CoA (R04747, EC 2.3.1.16). Catalysed by acetyl-CoA acyltransferase: NWF22_06370, NWF22_06460, NWF22_08880, NWF22_12180, NWF22_14680, NWF22_15405, NWF22_15425, NWF22_16110, NWF22_16455.
21) Hexanoyl-CoA => trans-Hex-2-enoyl-CoA. Hexanoyl-CoA + FAD <=> trans-Hex-2-enoyl-CoA + FADH2 (R04751, EC 1.3.3.6, 1.3.8.7, 1.3.8.8). Catalysed by acyl-CoA oxidase: NWF22_05685; acyl-CoA dehydrogenase: NWF22_02160, NWF22_03735, NWF22_08900, NWF22_09880, NWF22_10260, NWF22_11940, NWF22_12635, NWF22_14570, NWF22_14830, NWF22_15170, NWF22_16630, NWF22_16920, NWF22_22630; long-chain-acyl-CoA dehydrogenase: NWF22_12170.
22) trans-Hex-2-enoyl-CoA <=> (S)-Hydroxyhexanoyl-CoA. (S)-Hydroxyhexanoyl-CoA <=> trans-Hex-2-enoyl-CoA + H2O (R04749, EC 4.2.1.17). Catalysed by enoyl-CoA hydratase: NWF22_01360, NWF22_15270; 3-hydroxyacyl-CoA dehydrogenase / enoyl-CoA hydratase / 3-hydroxybutyryl-CoA epimerase: NWF22_12740.
23) (S)-Hydroxyhexanoyl-CoA <=> 3-Oxohexanoyl-CoA. (S)-Hydroxyhexanoyl-CoA + NAD+ <=> 3-Oxohexanoyl-CoA + NADH + H+ (R04748, EC 1.1.1.35). Catalysed by 3-hydroxyacyl-CoA dehydrogenase / enoyl-CoA hydratase / 3-hydroxybutyryl-CoA epimerase: NWF22_12740.
24) 3-Oxohexanoyl-CoA <=> Butanoyl-CoA + Acetyl-CoA. Acetyl-CoA + Butanoyl-CoA <=> CoA + 3-Oxohexanoyl-CoA (R01177, EC 2.3.1.16, 2.3.1.9). Catalysed by acetyl-CoA C-acetyltransferase: NWF22_01705, NWF22_06355, NWF22_12735, NWF22_13110, NWF22_14700, NWF22_16125, NWF22_16515, NWF22_17185, NWF22_18450, NWF22_19805; acetyl-CoA acyltransferase: NWF22_06370, NWF22_06460, NWF22_08880, NWF22_12180, NWF22_14680, NWF22_15405, NWF22_15425, NWF22_16110, NWF22_16455.
25) Butanoyl-CoA => Crotonoyl-CoA. Butanoyl-CoA + FAD <=> FADH2 + Crotonoyl-CoA (R01175, EC 1.3.3.6, 1.3.8.7). Catalysed by acyl-CoA oxidase: NWF22_05685; acyl-CoA dehydrogenase: NWF22_02160, NWF22_03735, NWF22_08900, NWF22_09880, NWF22_10260, NWF22_11940, NWF22_12635, NWF22_14570, NWF22_14830, NWF22_15170, NWF22_16630, NWF22_16920, NWF22_22630.
26) Crotonoyl-CoA <=> (S)-3-Hydroxybutanoyl-CoA. (S)-3-Hydroxybutanoyl-CoA <=> Crotonoyl-CoA + H2O (R03026, EC 4.2.1.17). Catalysed by enoyl-CoA hydratase: NWF22_01360, NWF22_15270; 3-hydroxyacyl-CoA dehydrogenase / enoyl-CoA hydratase / 3-hydroxybutyryl-CoA epimerase: NWF22_12740.
27) (S)-3-Hydroxybutanoyl-CoA <=> Acetoacetyl-CoA. (S)-3-Hydroxybutanoyl-CoA + NAD+ <=> Acetoacetyl-CoA + NADH + H+ (R01975, EC 1.1.1.35). Catalysed by 3-hydroxyacyl-CoA dehydrogenase / enoyl-CoA hydratase / 3-hydroxybutyryl-CoA epimerase: NWF22_12740.
28) Acetoacetyl-CoA <=> Acetyl-CoA. 2 Acetyl-CoA <=> CoA + Acetoacetyl-CoA (R00238, EC 2.3.1.16, 2.3.1.9). Catalysed by acetyl-CoA C-acetyltransferase: NWF22_01705, NWF22_06355, NWF22_12735, NWF22_13110, NWF22_14700, NWF22_16125, NWF22_16515, NWF22_17185, NWF22_18450, NWF22_19805; acetyl-CoA acyltransferase: NWF22_06370, NWF22_06460, NWF22_08880, NWF22_12180, NWF22_14680, NWF22_15405, NWF22_15425, NWF22_16110, NWF22_16455.

[Further reactions]
Hexadecanoic acid <=> Palmitoyl-CoA. ATP + Hexadecanoic acid + CoA <=> AMP + Palmitoyl-CoA + Diphosphate (R01280, EC 6.2.1.3). Catalysed by long-chain-fatty-acid---CoA ligase: NWF22_00270, NWF22_06820, NWF22_06825, NWF22_13525, NWF22_20015.
(S)-3-Hydroxybutanoyl-CoA <=> (R)-3-Hydroxybutanoyl-CoA (R03276, EC 5.1.2.3). Catalysed by 3-hydroxyacyl-CoA dehydrogenase / enoyl-CoA hydratase / 3-hydroxybutyryl-CoA epimerase: NWF22_12740.
Glutaryl-CoA => Crotonoyl-CoA. Glutaryl-CoA + FAD <=> FADH2 + Crotonoyl-CoA + CO2 (R02487, EC 1.3.8.6). Catalysed by glutaryl-CoA dehydrogenase: NWF22_06155.
Primary alcohol <=> Aldehyde. Primary alcohol + NAD+ <=> Aldehyde + NADH + H+ (R00623, EC 1.1.1.1). Catalysed by S-(hydroxymethyl)glutathione dehydrogenase / alcohol dehydrogenase: NWF22_00655; alcohol dehydrogenase, propanol-preferring: NWF22_02460, NWF22_05990, NWF22_11895, adhP (NWF22_16245).
Aldehyde <=> Fatty acid. Aldehyde + NAD+ + H2O <=> Fatty acid + NADH + H+ (R00631, EC 1.2.1.3). Catalysed by aldehyde dehydrogenase (NAD+): NWF22_03815, NWF22_06200, NWF22_08915, NWF22_09090, NWF22_14520, NWF22_15035, NWF22_15495, NWF22_16660, NWF22_18325, NWF22_22750.
Oxidized rubredoxin => Reduced rubredoxin. 2 Reduced rubredoxin + NAD+ + H+ <=> 2 Oxidized rubredoxin + NADH (R02000, EC 1.18.1.3). Catalysed by 3-phenylpropionate/trans-cinnamate dioxygenase ferredoxin reductase component: NWF22_06010, NWF22_17590.

The pathway described above: Fatty acid degradation - Gordonia mangrovi
KEGG pathway gmg00071
Class: Metabolism > Lipid metabolism

[Modules complete in this genome]
beta-Oxidation, acyl-CoA synthesis (M00086)
beta-Oxidation (M00087)
